A KEGG organism pathway
Organism: Piliocolobus tephrosceles (Ugandan red Colobus) (Eukaryotes > Animals > Mammals > Primates)
Genes are placed on KEGG's reference pathway by orthology. The organism may not use every step.

## Genes
* WNT3 (111528374): proto-oncogene Wnt-3 [K00312]
* WNT3A (111536986): protein Wnt-3a [K00312]
* HMOX1 (111549064): heme oxygenase 1 [K00510; EC 1.14.14.18]
* DNMT1 (111527762): DNA (cytosine-5)-methyltransferase 1 isoform X1 [K00558; EC 2.1.1.37]
* PIK3CA (111521403): phosphatidylinositol 4,5-bisphosphate 3-kinase catalytic subunit alpha isoform [K00922; EC 2.7.1.153]
* PIK3CB (111523340): phosphatidylinositol 4,5-bisphosphate 3-kinase catalytic subunit beta isoform [K00922; EC 2.7.1.153]
* PIK3CD (111544647): phosphatidylinositol 4,5-bisphosphate 3-kinase catalytic subunit delta isoform isoform X1 [K00922; EC 2.7.1.153]
* PTEN (111551321): phosphatidylinositol 3,4,5-trisphosphate 3-phosphatase and dual-specificity protein phosphatase PTEN isoform X1 [K01110; EC 3.1.3.16, 3.1.3.48, 3.1.3.67]
* PLCG1 (111553217): 1-phosphatidylinositol 4,5-bisphosphate phosphodiesterase gamma-1 isoform X1 [K01116; EC 3.1.4.11]
* PLAU (111537839): urokinase-type plasminogen activator isoform X1 [K01348; EC 3.4.21.73]
* MMP9 (111530012): matrix metalloproteinase-9 [K01403; EC 3.4.24.35]
* 111541840: glutaminase liver isoform, mitochondrial-like [K01425; EC 3.5.1.2]
* GLS (111546355): glutaminase kidney isoform, mitochondrial isoform X1 [K01425; EC 3.5.1.2]
* 111534247: adenomatous polyposis coli protein 2 [K02085]
* APC (111542693): adenomatous polyposis coli protein isoform X1 [K02085]
* CDK6 (111552475): cyclin-dependent kinase 6 [K02091; EC 2.7.11.22]
* BCL2 (111528437): apoptosis regulator Bcl-2 isoform X1 [K02161]
* CASP3 (111548479): caspase-3 isoform X1 [K02187; EC 3.4.22.56]
* 111551382: caspase-3-like isoform X1 [K02187; EC 3.4.22.56]
* FZD3 (111545779): frizzled-3 [K02329]
* MCL1 (111543617): induced myeloid leukemia cell differentiation protein Mcl-1 isoform X1 [K02539]
* NFKB1 (111547971): nuclear factor NF-kappa-B p105 subunit isoform X1 [K02580]
* NOTCH1 (111553050): neurogenic locus notch homolog protein 1 [K02599]
* PIK3R1 (111539891): phosphatidylinositol 3-kinase regulatory subunit alpha isoform X1 [K02649]
* PIK3R3 (111548774): phosphatidylinositol 3-kinase regulatory subunit gamma [K02649]
* PIK3R2 (111554247): phosphatidylinositol 3-kinase regulatory subunit beta [K02649]
* PRKCA (111542503): protein kinase C alpha type isoform X1 [K02677; EC 2.7.11.13]
* SOS1 (111545353): son of sevenless homolog 1 isoform X1 [K03099]
* SOS2 (111549528): son of sevenless homolog 2 isoform X1 [K03099]
* PDGFA (111523727): platelet-derived growth factor subunit A isoform X1 [K04359]
* EGFR (111555709): epidermal growth factor receptor isoform X1 [K04361; EC 2.7.10.1]
* PDGFRA (111520430): platelet-derived growth factor receptor alpha isoform X1 [K04363; EC 2.7.10.1]
* GRB2 (111542428): growth factor receptor-bound protein 2 [K04364]
* RAF1 (111546904): RAF proto-oncogene serine/threonine-protein kinase isoform X1 [K04366; EC 2.7.11.1]
* MAP2K1 (111548354): dual specificity mitogen-activated protein kinase kinase 1 [K04368; EC 2.7.12.2]
* MAP2K2 (111521954): dual specificity mitogen-activated protein kinase kinase 2 [K04369; EC 2.7.12.2]
* MAPK3 (111525729): mitogen-activated protein kinase 3 isoform X1 [K04371; EC 2.7.11.24]
* MAPK1 (111530673): mitogen-activated protein kinase 1 [K04371; EC 2.7.11.24]
* MYC (111550563): myc proto-oncogene protein [K04377]
* 111534792: LOW QUALITY PROTEIN: stathmin-like [K04381]
* STMN1 (111547661): stathmin [K04381]
* CRK (111530638): adapter molecule crk isoform X1 [K04438]
* CRKL (111530661): crk-like protein [K04438]
* RPS6KA5 (111538215): ribosomal protein S6 kinase alpha-5 isoform X1 [K04445; EC 2.7.11.1]
* TP53 (111527100): cellular tumor antigen p53 isoform X1 [K04451]
* MAPK7 (111528146): mitogen-activated protein kinase 7 isoform X1 [K04464; EC 2.7.11.24]
* EP300 (111548964): histone acetyltransferase p300 isoform X1 [K04498; EC 2.3.1.48]
* CREBBP (111551734): CREB-binding protein isoform X1 [K04498; EC 2.3.1.48]
* CCND1 (111522272): G1/S-specific cyclin-D1 [K04503]
* RHOA (111555593): transforming protein RhoA [K04513]
* ROCK1 (111553507): rho-associated protein kinase 1 isoform X1 [K04514; EC 2.7.11.39]
* BMPR2 (111547374): bone morphogenetic protein receptor type-2 isoform X1 [K04671; EC 2.7.11.30]
* 111537369: signal transducer and activator of transcription 3 isoform X1 [K04692]
* SOCS1 (111555212): suppressor of cytokine signaling 1 [K04694]
* PIM1 (111542995): serine\/threonine-protein kinase pim-1 [K04702; EC 2.7.11.1]
* ATM (111540104): serine-protein kinase ATM isoform X1 [K04728; EC 2.7.11.1]
* ERBB2 (111537465): receptor tyrosine-protein kinase erbB-2 [K05083; EC 2.7.10.1]
* ERBB3 (111541863): receptor tyrosine-protein kinase erbB-3 [K05084; EC 2.7.10.1]
* PDGFRB (111552670): platelet-derived growth factor receptor beta [K05089; EC 2.7.10.1]
* FGFR3 (111539069): fibroblast growth factor receptor 3 isoform X1 [K05094; EC 2.7.10.1]
* MET (111553422): hepatocyte growth factor receptor [K05099; EC 2.7.10.1]
* VEGFA (111543089): vascular endothelial growth factor A isoform X1 [K05448]
* EFNA2 (111526782): ephrin-A2 [K05462]
* EFNA5 (111542672): ephrin-A5 [K05462]
* EFNA4 (111543743): ephrin-A4 isoform X1 [K05462]
* EFNA3 (111543744): ephrin-A3 isoform X1 [K05462]
* EFNA1 (111543746): ephrin-A1 [K05462]
* ABCB1 (111552430): ATP-dependent translocase ABCB1 isoform X1 [K05658; EC 7.6.2.2]
* 111524528: multidrug resistance-associated protein 1 [K05665; EC 7.6.2.3]
* PAK4 (111554067): serine/threonine-protein kinase PAK 4 [K05734; EC 2.7.11.1]
* RDX (111540115): radixin isoform X1 [K05762]
* PLCG2 (111552578): 1-phosphatidylinositol 4,5-bisphosphate phosphodiesterase gamma-2 isoform X1 [K05859; EC 3.1.4.11]
* CDC25B (111548062): M-phase inducer phosphatase 2 isoform X1 [K05866; EC 3.1.3.48]
* CDC25C (111528664): M-phase inducer phosphatase 3 [K05867; EC 3.1.3.48]
* HDAC2 (111547314): histone deacetylase 2 [K06067; EC 3.5.1.98]
* HDAC1 (111547559): histone deacetylase 1 [K06067; EC 3.5.1.98]
* TNXB (111528966): tenascin-X [K06252]
* TNR (111539366): tenascin-R isoform X1 [K06252]
* TNN (111539367): tenascin-N [K06252]
* TNC (111550356): tenascin isoform X1 [K06252]
* CD44 (111521915): CD44 antigen isoform X1 [K06256]
* SHC1 (111543732): LOW QUALITY PROTEIN: SHC-transforming protein 1 [K06279]
* ITGA5 (111541902): integrin alpha-5 [K06484]
* ITGB3 (111526557): integrin beta-3 isoform X1 [K06493]
* ABL1 (111545838): tyrosine-protein kinase ABL1 isoform X1 [K06619; EC 2.7.10.2]
* E2F3 (111541114): transcription factor E2F3 isoform X1 [K06620]
* CDKN1B (111552085): cyclin-dependent kinase inhibitor 1B isoform X1 [K06624]
* CDKN1A (111542983): cyclin-dependent kinase inhibitor 1 [K06625]
* CCNE2 (111549709): G1/S-specific cyclin-E2 isoform X1 [K06626]
* CCNE1 (111553938): G1/S-specific cyclin-E1 isoform X1 [K06626]
* MDM2 (111528609): E3 ubiquitin-protein ligase Mdm2 isoform X1 [K06643; EC 2.3.2.27]
* CDC25A (111555493): M-phase inducer phosphatase 1 isoform X1 [K06645; EC 3.1.3.48]
* IRS2 (111546313): insulin receptor substrate 2 [K07187]
* MTOR (111526309): serine/threonine-protein kinase mTOR isoform X1 [K07203; EC 2.7.11.1]
* RPTOR (111542542): regulatory-associated protein of mTOR isoform X1 [K07204]
* IKBKB (111544093): inhibitor of nuclear factor kappa-B kinase subunit beta isoform X1 [K07209; EC 2.7.11.10]
* CYP1B1 (111545371): cytochrome P450 1B1 [K07410; EC 1.14.14.1]
* CYP24A1 (111521023): 1,25-dihydroxyvitamin D(3) 24-hydroxylase, mitochondrial isoform X1 [K07436; EC 1.14.15.16]
* VIM (111549947): vimentin [K07606]
* KRAS (111540622): GTPase KRas isoform X1 [K07827]
* NRAS (111549619): GTPase NRas [K07828]
* MMP16 (111549690): matrix metalloproteinase-16 (membrane-inserted) [K07996; EC 3.4.24.-]
* EZR (111538579): ezrin isoform X1 [K08007]
* DDIT4 (111537873): DNA damage-inducible transcript 4 protein [K08270]
* ST14 (111522103): suppressor of tumorigenicity 14 protein [K08670; EC 3.4.21.109]
* HMGA2 (111551258): high mobility group protein HMGI-C isoform X1 [K09283]
* HOXD10 (111542842): homeobox protein Hox-D10 [K09295]
* ZEB1 (111546648): zinc finger E-box-binding homeobox 1 isoform X1 [K09299]
* E2F2 (111547703): transcription factor E2F2 isoform X1 [K09389]
* RASSF1 (111555395): Ras association domain-containing protein 1 [K09850]
* MDM4 (111522707): protein Mdm4 isoform X1 [K10127]
* SERPINB5 (111528454): serpin B5 [K10139]
* CCNG1 (111547192): cyclin-G1 [K10145]
* TP63 (111544282): tumor protein 63 isoform X1 [K10149]
* CCND2 (111535839): G1/S-specific cyclin-D2 [K10151]
* TPM1 (111521753): tropomyosin alpha-1 chain isoform X1 [K10373]
* UBE2I (111528900): SUMO-conjugating enzyme UBC9 [K10577]
* 113221709: ubiquitin-conjugating enzyme E2 I [K10577]
* BRCA1 (111537329): breast cancer type 1 susceptibility protein isoform X1 [K10605; EC 2.3.2.27]
* HDAC5 (111525826): histone deacetylase 5 isoform X1 [K11406; EC 3.5.1.98]
* HDAC4 (111553726): histone deacetylase 4 isoform X1 [K11406; EC 3.5.1.98]
* SIRT1 (111537942): NAD-dependent protein deacetylase sirtuin-1 isoform X1 [K11411; EC 2.3.1.286]
* EZH2 (111551469): histone-lysine N-methyltransferase EZH2 isoform X1 [K11430; EC 2.1.1.356]
* BMI1 (111549937): polycomb complex protein BMI-1 [K11459]
* DICER1 (111538262): endoribonuclease Dicer isoform X1 [K11592; EC 3.1.26.-]
* PTGS2 (111536921): prostaglandin G/H synthase 2 [K11987; EC 1.14.99.1]
* TRIM71 (111544364): E3 ubiquitin-protein ligase TRIM71 [K12035; EC 2.3.2.27]
* MARCKS (111547315): myristoylated alanine-rich C-kinase substrate [K12561]
* HNRNPK (111529518): heterogeneous nuclear ribonucleoprotein K isoform X1 [K12886]
* TGFB2 (111537117): transforming growth factor beta-2 proprotein isoform X1 [K13376]
* SLC7A1 (111540458): solute carrier family 7 (cationic amino acid transporter), member 1 [K13863]
* BAK1 (111542928): bcl-2 homologous antagonist/killer [K14021]
* SLC45A3 (111522697): solute carrier family 45, member 3 [K15379]
* IRS1 (111527547): insulin receptor substrate 1 [K16172]
* BCL2L11 (111524280): bcl-2-like protein 11 isoform X1 [K16341]
* THBS1 (111524230): thrombospondin-1 [K16857]
* PDCD4 (111538890): programmed cell death protein 4 [K16865]
* TIMP3 (111524022): metalloproteinase inhibitor 3 [K16866]
* SPRY2 (111522052): protein sprouty homolog 2 [K17383]
* PDGFB (111549133): platelet-derived growth factor subunit B [K17386]
* KIF23 (111548324): kinesin-like protein KIF23 isoform X1 [K17387]
* 111520841: LOW QUALITY PROTEIN: sororin-like [K17390]
* CDCA5 (111522475): sororin [K17390]
* IGF2BP1 (111537544): insulin-like growth factor 2 mRNA-binding protein 1 [K17391]
* DNMT3A (111554400): DNA (cytosine-5)-methyltransferase 3A isoform X1 [K17398; EC 2.1.1.37]
* ZFPM2 (111550057): zinc finger protein ZFPM2 isoform X1 [K17442]
* SHC4 (111552722): SHC-transforming protein 4 [K17449]
* E2F1 (111548151): transcription factor E2F1 [K17454]
* BMF (111524251): Bcl-2-modifying factor [K17460]
* RECK (111536749): reversion-inducing-cysteine-rich protein with kazal motifs [K17461]
* PRKCE (111550425): protein kinase C epsilon type [K18050; EC 2.7.11.13]
* PRKCB (111524197): protein kinase C beta type isoform X1 [K19662; EC 2.7.11.13]
* PRKCG (111530493): protein kinase C gamma type isoform X1 [K19663; EC 2.7.11.13]
* NOTCH2 (111549613): neurogenic locus notch homolog protein 2 isoform X1 [K20994]
* NOTCH3 (111554232): neurogenic locus notch homolog protein 3 [K20995]
* NOTCH4 (111528955): neurogenic locus notch homolog protein 4 [K20996]
* 111544440: fascin 1 [K23551]
* ZEB2 (111546141): zinc finger E-box-binding homeobox 2 isoform X1 [K23560]
* SOX4 (111541111): transcription factor SOX-4 [K23581]
* FOXP1 (111533229): forkhead box protein P1 isoform X1 [K23582]

The pathway described above: MicroRNAs in cancer - Piliocolobus tephrosceles (Ugandan red Colobus)
KEGG pathway pteh05206
Class: Human Diseases > Cancer: overview
